L-arginine biosynthesis in Novosphingobium sediminis

Class: Amino-acid biosynthesis. Proteins placed by automatic annotation (unreviewed entries).

Sub-pathway: N(2)-acetyl-L-ornithine from L-glutamate
Step 1 of 4: amino-acid N-acetyltransferase (EC 2.3.1.1); glutamate N-acetyltransferase (EC 2.3.1.35). Genes: argJ (NSE01_03240, A0A512AFN3)
  L-glutamate + acetyl-CoA = N-acetyl-L-glutamate + CoA + H(+) [RHEA:24292]
  N(2)-acetyl-L-ornithine + L-glutamate = N-acetyl-L-glutamate + L-ornithine [RHEA:15349]
Step 2 of 4: acetylglutamate kinase (EC 2.7.2.8). Genes: argB (NSE01_13890, A0A512AIN9)
  N-acetyl-L-glutamate + ATP = N-acetyl-L-glutamyl 5-phosphate + ADP [RHEA:14629]
Step 3 of 4: N-acetyl-gamma-glutamyl-phosphate reductase (EC 1.2.1.38). Genes: argC (NSE01_09890, A0A512AHK9)
  N-acetyl-L-glutamate 5-semialdehyde + phosphate + NADP(+) = N-acetyl-L-glutamyl 5-phosphate + NADPH + H(+) [RHEA:21588]

Sub-pathway: carbamoyl phosphate from bicarbonate
Step 1 of 1: carbamoyl-phosphate synthase (glutamine-hydrolyzing) (EC 6.3.5.5). Genes: carA (NSE01_06090, A0A512AGI6)
  hydrogencarbonate + L-glutamine + 2 ATP + H2O = carbamoyl phosphate + L-glutamate + 2 ADP + phosphate + 2 H(+) [RHEA:18633]
  L-glutamine + H2O = L-glutamate + NH4(+) [RHEA:15889]
Step 1 of 1: carbamoyl-phosphate synthase (glutamine-hydrolyzing) (EC 6.3.5.5); carbamoyl-phosphate synthase (ammonia) (EC 6.3.4.16). Genes: carB (NSE01_06070, A0A512AGD3)
  hydrogencarbonate + L-glutamine + 2 ATP + H2O = carbamoyl phosphate + L-glutamate + 2 ADP + phosphate + 2 H(+) [RHEA:18633]
  hydrogencarbonate + NH4(+) + 2 ATP = carbamoyl phosphate + 2 ADP + phosphate + 2 H(+) [RHEA:18029]

Sub-pathway: L-arginine from L-ornithine and carbamoyl phosphate
Step 2 of 3: argininosuccinate synthase (EC 6.3.4.5). Genes: argG (NSE01_07560, A0A512AGV8)
  L-citrulline + L-aspartate + ATP = 2-(N(omega)-L-arginino)succinate + AMP + diphosphate + H(+) [RHEA:10932]
Step 3 of 3: argininosuccinate lyase (EC 4.3.2.1). Genes: argH (NSE01_12310, A0A512AI52)
  2-(N(omega)-L-arginino)succinate = fumarate + L-arginine [RHEA:24020]
